MapMan bin: Redox homeostasis > thiol-based redox regulation > methionine sulfoxide reductase activities > methionine S-enantiomer sulfoxide reductase (MsrA)
Species: Citrus clementina
Database: MapMan bin assignment (PLAZA 5.0)
Identifier: 10.4.4.1
Parent bin: Redox homeostasis > thiol-based redox regulation > methionine sulfoxide reductase activities

Genes assigned to this bin (3):
- LOC18031686 (peptide methionine sulfoxide reductase A1)
- LOC18037445 (peptide methionine sulfoxide reductase A5)
- LOC18048631 (peptide methionine sulfoxide reductase)
